LPS core biosynthesis in Tamilnaduibacter salinus

Class: Bacterial outer membrane biogenesis. Proteins placed by automatic annotation (unreviewed entries).

Member: lipid IVA 3-deoxy-D-manno-octulosonic acid transferase (EC 2.4.99.12). Genes: CF392_08725 (A0A2A2I2K5)
  lipid IVA (E. coli) + CMP-3-deoxy-beta-D-manno-octulosonate = alpha-Kdo-(2->6)-lipid IVA (E. coli) + CMP + H(+) [RHEA:28066]
Member: 3-deoxy-D-manno-octulosonic acid kinase (EC 2.7.1.166). Genes: kdkA (CF392_08805, A0A2A2I4C2)
  an alpha-Kdo-(2->6)-lipid IVA + ATP = a 4-O-phospho-alpha-Kdo-(2->6)-lipid IVA + ADP + H(+) [RHEA:74271]
